# Viral life cycle - HIV-1 - Usitatibacter rugosus
KEGG pathway uru03250
Organism: Usitatibacter rugosus (Prokaryotes > Bacteria > Betaproteobacteria > Usitatibacter)
The steps and any description are KEGG's general ones. This genome's genes are matched to them by orthology.
Class: Genetic Information Processing > Information processing in viruses

Genes:
* DSM104443_01594: hypothetical protein [K03767; EC 5.2.1.8]
